Fatty acid biosynthesis in Paenibacillus anaericanus

Class: Lipid metabolism. Proteins placed by automatic annotation (unreviewed entries).

Member: beta-ketoacyl-[acyl-carrier-protein] synthase III (EC 2.3.1.180); branched-chain beta-ketoacyl-[acyl-carrier-protein] synthase (EC 2.3.1.300). Genes: fabH (EJP82_22270, A0A3S1BIR6), fabH (EJP82_09555, A0A433YAQ2)
  malonyl-[ACP] + acetyl-CoA + H(+) = 3-oxobutanoyl-[ACP] + CO2 + CoA [RHEA:12080]
  2-methylpropanoyl-CoA + malonyl-[ACP] + H(+) = 4-methyl-3-oxopentanoyl-[ACP] + CO2 + CoA [RHEA:42268]
  3-methylbutanoyl-CoA + malonyl-[ACP] + H(+) = 5-methyl-3-oxohexanoyl-[ACP] + CO2 + CoA [RHEA:42272]
  (2S)-2-methylbutanoyl-CoA + malonyl-[ACP] + H(+) = (4S)-4-methyl-3-oxohexanoyl-[ACP] + CO2 + CoA [RHEA:42276]
Member: 3-oxoacyl-[acyl-carrier-protein] reductase (EC 1.1.1.100). Genes: fabG (EJP82_21545, A0A3S1BJY9), fabG (EJP82_09545, A0A3S1BTB7)
  a (3R)-hydroxyacyl-[ACP] + NADP(+) = a 3-oxoacyl-[ACP] + NADPH + H(+) [RHEA:17397]
Member: trans-2-enoyl-CoA reductase (NAD(+)) (EC 1.3.1.44). Genes: fabV (EJP82_14755, A0A433Y863)
  a 2,3-saturated acyl-CoA + NAD(+) = a (2E)-enoyl-CoA + NADH + H(+) [RHEA:18177]
Member: beta-ketoacyl-[acyl-carrier-protein] synthase I (EC 2.3.1.41); beta-ketoacyl-[acyl-carrier-protein] synthase II (EC 2.3.1.179). Genes: fabF (EJP82_22360, A0A3S1DLA0), fabF (EJP82_09535, A0A433YAN8)
  a fatty acyl-[ACP] + malonyl-[ACP] + H(+) = a 3-oxoacyl-[ACP] + holo-[ACP] + CO2 [RHEA:22836]
  (9Z)-hexadecenoyl-[ACP] + malonyl-[ACP] + H(+) = 3-oxo-(11Z)-octadecenoyl-[ACP] + holo-[ACP] + CO2 [RHEA:55040]
Other members. Genes: accB (EJP82_05120, A0A3S1BR61), acpP (EJP82_09540, A0A3S1C9U3)
